Ether lipid metabolism - Rheinheimera sp. D18
KEGG pathway rhh00565
Organism: Rheinheimera sp. D18 (Prokaryotes > Bacteria > other Gammaproteobacteria > Rheinheimera)
Projected from a reference pathway through KEGG orthologs, so not all of it need apply to this organism.
Class: Metabolism > Lipid metabolism

[Reactions]
* O-1-Alk-1-enyl-2-acyl-sn-glycero-3-phosphoethanolamine => 1-(1-Alkenyl)-sn-glycero-3-phosphoethanolamine. O-1-Alk-1-enyl-2-acyl-sn-glycero-3-phosphoethanolamine + H2O <=> 1-(1-Alkenyl)-sn-glycero-3-phosphoethanolamine + Carboxylate (R07379, EC 3.1.1.4). Catalysed by phospholipase A1/A2: E0Z06_14125.
* 1-Radyl-2-acyl-sn-glycero-3-phosphocholine => 1-Organyl-2-lyso-sn-glycero-3-phosphocholine. 1-Radyl-2-acyl-sn-glycero-3-phosphocholine + H2O <=> 1-Organyl-2-lyso-sn-glycero-3-phosphocholine + Carboxylate (R07387, EC 3.1.1.4). Catalysed by phospholipase A1/A2: E0Z06_14125.
